# Vitamin B6 metabolism - Boseongicola sp. MH-Pat-all_autometa_1-3
KEGG pathway bosg00750
Organism: Boseongicola sp. MH-Pat-all_autometa_1-3 (Prokaryotes > Bacteria > Alphaproteobacteria > Boseongicola)
The steps and any description are KEGG's general ones. This genome's genes are matched to them by orthology.
Only part of this genome's gene assignments is listed here.
Class: Metabolism > Metabolism of cofactors and vitamins

Reactions:
- O-Phospho-4-hydroxy-L-threonine => 2-Amino-3-oxo-4-phosphonooxybutyrate. O-Phospho-4-hydroxy-L-threonine + NAD+ <=> 2-Amino-3-oxo-4-phosphonooxybutyrate + NADH + H+ (R05681, EC 1.1.1.262). Catalysed by 4-hydroxythreonine-4-phosphate dehydrogenase: pdxA (GKR98_17300).
- 2-Amino-3-oxo-4-phosphonooxybutyrate => 3-Amino-2-oxopropyl phosphate. 2-Amino-3-oxo-4-phosphonooxybutyrate <=> 3-Amino-2-oxopropyl phosphate + CO2 (R07406, EC 1.1.1.262). Catalysed by 4-hydroxythreonine-4-phosphate dehydrogenase: pdxA.
- Pyridoxine phosphate => Pyridoxal phosphate. Pyridoxine phosphate + Oxygen <=> Hydrogen peroxide + Pyridoxal phosphate (R00278, EC 1.4.3.5). Catalysed by pyridoxamine 5'-phosphate oxidase: pdxH (GKR98_03575).
- Pyridoxine <=> Pyridoxal. Pyridoxine + Oxygen <=> Pyridoxal + Hydrogen peroxide (R01711, EC 1.4.3.5). Catalysed by pyridoxamine 5'-phosphate oxidase: pdxH.
- Pyridoxamine phosphate => Pyridoxal phosphate. Pyridoxamine phosphate + H2O + Oxygen <=> Pyridoxal phosphate + Ammonia + Hydrogen peroxide (R00277, EC 1.4.3.5). Catalysed by pyridoxamine 5'-phosphate oxidase: pdxH.
- Pyridoxamine <=> Pyridoxal. Pyridoxamine + H2O + Oxygen <=> Pyridoxal + Ammonia + Hydrogen peroxide (R01710, EC 1.4.3.5). Catalysed by pyridoxamine 5'-phosphate oxidase: pdxH.
